Tetrahydrofolate biosynthesis in Vreelandella azerica

Class: Cofactor biosynthesis. Proteins placed by automatic annotation (unreviewed entries).

Sub-pathway: 2-amino-4-hydroxy-6-hydroxymethyl-7,8-dihydropteridine diphosphate from 7,8-dihydroneopterin triphosphate
Step 3 of 4: dihydroneopterin aldolase (EC 4.1.2.25); 7,8-dihydroneopterin epimerase (EC 5.1.99.8). Genes: folB (HLB35_09885, A0A7Y3TYA1)
  7,8-dihydroneopterin = 6-hydroxymethyl-7,8-dihydropterin + glycolaldehyde [RHEA:10540]
  7,8-dihydroneopterin = 7,8-dihydromonapterin [RHEA:45328]

Sub-pathway: 7,8-dihydrofolate from 2-amino-4-hydroxy-6-hydroxymethyl-7,8-dihydropteridine diphosphate and 4-aminobenzoate
Step 2 of 2: tetrahydrofolate synthase (EC 6.3.2.17); dihydrofolate synthase (EC 6.3.2.12). Genes: folC (HLB35_11150, A0A7Y3XBB9)
  (6S)-5,6,7,8-tetrahydrofolyl-(gamma-L-Glu)(n) + L-glutamate + ATP = (6S)-5,6,7,8-tetrahydrofolyl-(gamma-L-Glu)(n+1) + ADP + phosphate + H(+) [RHEA:10580]
  7,8-dihydropteroate + L-glutamate + ATP = 7,8-dihydrofolate + ADP + phosphate + H(+) [RHEA:23584]
  10-formyltetrahydrofolyl-(gamma-L-Glu)(n) + L-glutamate + ATP = 10-formyltetrahydrofolyl-(gamma-L-Glu)(n+1) + ADP + phosphate + H(+) [RHEA:51904]
  (6R)-5,10-methylenetetrahydrofolyl-(gamma-L-Glu)(n) + L-glutamate + ATP = (6R)-5,10-methylenetetrahydrofolyl-(gamma-L-Glu)(n+1) + ADP + phosphate + H(+) [RHEA:51912]

Sub-pathway: 5,6,7,8-tetrahydrofolate from 7,8-dihydrofolate
Step 1 of 1: dihydrofolate reductase (EC 1.5.1.3). Genes: HLB35_00980 (A0A7Y3TVW1)
  (6S)-5,6,7,8-tetrahydrofolate + NADP(+) = 7,8-dihydrofolate + NADPH + H(+) [RHEA:15009]

Not placed at a step:
Other members. Genes: folK (HLB35_05605, A0A7Y3TWK6), folK (HLB35_09880, A0A7Y3TXP9), folK (HLB35_14200, A0A7Y3XBR8)
